Adenosylcobalamin biosynthesis in Dokdonia pacifica

Class: Cofactor biosynthesis. Proteins placed by automatic annotation (unreviewed entries).

Sub-pathway: adenosylcobalamin from cob(II)yrinate a,c-diamide
Step 2 of 7: corrinoid adenosyltransferase (EC 2.5.1.17). Genes: SAMN06265376_106341 (A0A239BQ19)
  2 cob(II)alamin + reduced [electron-transfer flavoprotein] + 2 ATP = 2 adenosylcob(III)alamin + 2 triphosphate + oxidized [electron-transfer flavoprotein] + 3 H(+) [RHEA:28671]
  2 cob(II)yrinate a,c diamide + reduced [electron-transfer flavoprotein] + 2 ATP = 2 adenosylcob(III)yrinate a,c-diamide + 2 triphosphate + oxidized [electron-transfer flavoprotein] + 3 H(+) [RHEA:11528]
Step 5 of 7: adenosylcobinamide-phosphate guanylyltransferase (EC 2.7.7.62); adenosylcobinamide kinase (EC 2.7.1.156). Genes: SAMN06265376_103345 (A0A238ZLP5)
  adenosylcob(III)inamide phosphate + GTP + H(+) = adenosylcob(III)inamide-GDP + diphosphate [RHEA:22712]
  adenosylcob(III)inamide + ATP = adenosylcob(III)inamide phosphate + ADP + H(+) [RHEA:15769]
  adenosylcob(III)inamide + GTP = adenosylcob(III)inamide phosphate + GDP + H(+) [RHEA:15765]
Step 7 of 7: adenosylcobinamide-GDP ribazoletransferase (EC 2.7.8.26). Genes: cobS (SAMN06265376_103343, A0A238ZMF2)
  alpha-ribazole + adenosylcob(III)inamide-GDP = adenosylcob(III)alamin + GMP + H(+) [RHEA:16049]
  alpha-ribazole 5'-phosphate + adenosylcob(III)inamide-GDP = adenosylcob(III)alamin 5'-phosphate + GMP + H(+) [RHEA:23560]
